MapMan bin: Cell cycle organisation > cytokinesis > cell-plate formation > cell plate maturation factor (AIR9)
Species: Ceratophyllum demersum
Database: MapMan bin assignment (PLAZA 5.0)
Identifier: 13.4.2.5
Parent bin: Cell cycle organisation > cytokinesis > cell-plate formation

Genes assigned to this bin (2):
- CDE02G3068
- CDE02G4494
